Phosphatidylinositol phosphate biosynthesis in Amphiprion ocellaris

Class: Phospholipid metabolism. Proteins placed by automatic annotation (unreviewed entries).

Member: phosphatidylinositol-4,5-bisphosphate 3-kinase (EC 2.7.1.153); phosphatidylinositol 3-kinase (EC 2.7.1.137). Genes: PIK3CD (A0A3Q1BA85)
  a 1,2-diacyl-sn-glycero-3-phospho-(1D-myo-inositol-4,5-bisphosphate) + ATP = a 1,2-diacyl-sn-glycero-3-phospho-(1D-myo-inositol-3,4,5-trisphosphate) + ADP + H(+) [RHEA:21292]
  a 1,2-diacyl-sn-glycero-3-phospho-(1D-myo-inositol) + ATP = a 1,2-diacyl-sn-glycero-3-phospho-(1D-myo-inositol-3-phosphate) + ADP + H(+) [RHEA:12709]
Member: phosphatidylinositol-4,5-bisphosphate 3-kinase (EC 2.7.1.153); non-specific serine/threonine protein kinase (EC 2.7.11.1); phosphatidylinositol 3-kinase (EC 2.7.1.137); phosphatidylinositol-4-phosphate 3-kinase (EC 2.7.1.154). Genes: PIK3CG (A0A3Q1BL34)
  a 1,2-diacyl-sn-glycero-3-phospho-(1D-myo-inositol-4,5-bisphosphate) + ATP = a 1,2-diacyl-sn-glycero-3-phospho-(1D-myo-inositol-3,4,5-trisphosphate) + ADP + H(+) [RHEA:21292]
  L-seryl-[protein] + ATP = O-phospho-L-seryl-[protein] + ADP + H(+) [RHEA:17989]
  a 1,2-diacyl-sn-glycero-3-phospho-(1D-myo-inositol) + ATP = a 1,2-diacyl-sn-glycero-3-phospho-(1D-myo-inositol-3-phosphate) + ADP + H(+) [RHEA:12709]
  a 1,2-diacyl-sn-glycero-3-phospho-(1D-myo-inositol 4-phosphate) + ATP = a 1,2-diacyl-sn-glycero-3-phospho-(1D-myo-inositol-3,4-bisphosphate) + ADP + H(+) [RHEA:18373]
Member: phosphatidylinositol-4,5-bisphosphate 3-kinase (EC 2.7.1.153); non-specific serine/threonine protein kinase (EC 2.7.11.1). Genes: PIK3CB (A0A3Q1CFR8)
  a 1,2-diacyl-sn-glycero-3-phospho-(1D-myo-inositol-4,5-bisphosphate) + ATP = a 1,2-diacyl-sn-glycero-3-phospho-(1D-myo-inositol-3,4,5-trisphosphate) + ADP + H(+) [RHEA:21292]
  L-seryl-[protein] + ATP = O-phospho-L-seryl-[protein] + ADP + H(+) [RHEA:17989]
  1-octadecanoyl-2-(5Z,8Z,11Z,14Z)-eicosatetraenoyl-sn-glycero-3-phospho-1D-myo-inositol 4,5-bisphosphate + ATP = 1-octadecanoyl-2-(5Z,8Z,11Z,14Z-eicosatetraenoyl)-sn-glycero-3-phospho-(1D-myo-inositol 3,4,5-triphosphate) + ADP + H(+) [RHEA:43396]
Member: phosphatidylinositol-4,5-bisphosphate 3-kinase (EC 2.7.1.153); non-specific serine/threonine protein kinase (EC 2.7.11.1); phosphatidylinositol 3-kinase (EC 2.7.1.137). Genes: ENSAOCG00000018526.2 (A0A3Q1BM58), PIK3CA (A0A3Q1BW34)
  a 1,2-diacyl-sn-glycero-3-phospho-(1D-myo-inositol-4,5-bisphosphate) + ATP = a 1,2-diacyl-sn-glycero-3-phospho-(1D-myo-inositol-3,4,5-trisphosphate) + ADP + H(+) [RHEA:21292]
  L-seryl-[protein] + ATP = O-phospho-L-seryl-[protein] + ADP + H(+) [RHEA:17989]
  1-octadecanoyl-2-(5Z,8Z,11Z,14Z)-eicosatetraenoyl-sn-glycero-3-phospho-1D-myo-inositol 4,5-bisphosphate + ATP = 1-octadecanoyl-2-(5Z,8Z,11Z,14Z-eicosatetraenoyl)-sn-glycero-3-phospho-(1D-myo-inositol 3,4,5-triphosphate) + ADP + H(+) [RHEA:43396]
  a 1,2-diacyl-sn-glycero-3-phospho-(1D-myo-inositol) + ATP = a 1,2-diacyl-sn-glycero-3-phospho-(1D-myo-inositol-3-phosphate) + ADP + H(+) [RHEA:12709]
  1,2-dioctanoyl-sn-glycero-3-phospho-(1D-myo-inositol-4,5-bisphosphate) + ATP = 1,2-dioctanoyl-sn-glycero-3-phospho-(1D-myo-inositol-3,4,5-trisphosphate) + ADP + H(+) [RHEA:55632]
Member: phosphatidylinositol-4,5-bisphosphate 3-kinase (EC 2.7.1.153). Genes: PIK3CD (A0A3Q1CKW5)
  a 1,2-diacyl-sn-glycero-3-phospho-(1D-myo-inositol-4,5-bisphosphate) + ATP = a 1,2-diacyl-sn-glycero-3-phospho-(1D-myo-inositol-3,4,5-trisphosphate) + ADP + H(+) [RHEA:21292]
  1-octadecanoyl-2-(5Z,8Z,11Z,14Z)-eicosatetraenoyl-sn-glycero-3-phospho-1D-myo-inositol 4,5-bisphosphate + ATP = 1-octadecanoyl-2-(5Z,8Z,11Z,14Z-eicosatetraenoyl)-sn-glycero-3-phospho-(1D-myo-inositol 3,4,5-triphosphate) + ADP + H(+) [RHEA:43396]
